Pathway: Streptomycin biosynthesis - Lentisphaerae bacterium WC36
KEGG pathway lbac00521
Organism: Lentisphaerae bacterium WC36 (Prokaryotes > Bacteria > Lentisphaerota > unclassified Lentisphaerota)
Derived from the reference map by orthology, which does not show that the pathway is active here.
Only part of this genome's gene assignments is listed here.
Class: Metabolism > Biosynthesis of other secondary metabolites

## dTDP-L-Rha biosynthesis, Glc-1P => dTDP-L-Rha (module M00793, complete in this genome)
1. D-Glucose 1-phosphate => dTDP-glucose. dTTP + D-Glucose 1-phosphate <=> Diphosphate + dTDP-glucose (R02328, EC 2.7.7.24). Catalysed by glucose-1-phosphate thymidylyltransferase: rfbA (LJT99_10665), rfbA (LJT99_14665); UDP-N-acetylglucosamine diphosphorylase / glucose-1-phosphate thymidylyltransferase / UDP-N-acetylgalactosamine diphosphorylase / glucosamine-1-phosphate N-acetyltransferase / galactosamine-1-phosphate N-acetyltransferase: LJT99_00570.
2. dTDP-glucose => dTDP-4-oxo-6-deoxy-D-glucose. dTDP-glucose <=> dTDP-4-oxo-6-deoxy-D-glucose + H2O (R06513, EC 4.2.1.46). Catalysed by dTDP-glucose 4,6-dehydratase: rfbB (LJT99_10660), rfbB (LJT99_14660).
3. dTDP-4-oxo-6-deoxy-D-glucose <=> dTDP-4-dehydro-beta-L-rhamnose (R06514, EC 5.1.3.13). Catalysed by dTDP-4-dehydrorhamnose 3,5-epimerase: rfbC (LJT99_10670), rfbC (LJT99_14670).
4. dTDP-4-dehydro-beta-L-rhamnose => dTDP-L-rhamnose. dTDP-L-rhamnose + NADP+ <=> dTDP-4-dehydro-beta-L-rhamnose + NADPH + H+ (R02777, EC 1.1.1.133). Catalysed by dTDP-4-dehydrorhamnose reductase: rfbD (LJT99_14675).

## Modules complete in this genome
dTDP-L-Rha biosynthesis, Glc-1P => dTDP-L-Rha (M00793)
